Organism: Rattus norvegicus. Proteins placed by automatic annotation (unreviewed entries).

Member: diphthine--ammonia ligase (EC 6.3.1.14). Genes: Dph6 (F1LP07)
  diphthine-[translation elongation factor 2] + NH4(+) + ATP = diphthamide-[translation elongation factor 2] + AMP + diphosphate + H(+) [RHEA:19753]
Member: 2-(3-amino-3-carboxypropyl)histidine synthase (EC 2.5.1.108). Genes: Dph1 (B2RYK2)
  L-histidyl-[translation elongation factor 2] + S-adenosyl-L-methionine = 2-[(3S)-amino-3-carboxypropyl]-L-histidyl-[translation elongation factor 2] + S-methyl-5'-thioadenosine + H(+) [RHEA:36783]
Member: diphthine methyl ester synthase (EC 2.1.1.314). Genes: Dph5 (F7F6W5)
  2-[(3S)-amino-3-carboxypropyl]-L-histidyl-[translation elongation factor 2] + 4 S-adenosyl-L-methionine = diphthine methyl ester-[translation elongation factor 2] + 4 S-adenosyl-L-homocysteine + 3 H(+) [RHEA:42652]

Pathway: peptidyl-diphthamide biosynthesis (protein modification) in Rattus norvegicus.
